Integrated stress response (ISR) signaling pathway - Streptomyces finlayi
KEGG pathway sfiy04156
Organism: Streptomyces finlayi (Prokaryotes > Bacteria > Actinomycetota > Streptomyces)
Genes are placed on KEGG's reference pathway by orthology. The organism may not use every step.
Class: Cellular Processes > Cell growth and death

Genes:
F0344_10995: tRNA-Met [K14230]
F0344_11005: tRNA-Met [K14230]
F0344_14100: tRNA-Met [K14230]
F0344_14635: tRNA-Met [K14230]
F0344_16180: tRNA-Met [K14230]
F0344_25595: tRNA-Ile [K14230]
dnaK (F0344_18845): molecular chaperone DnaK [K04043]
groL (F0344_13655): chaperonin GroEL [K04077; EC 5.6.1.7]
groL (F0344_15310): chaperonin GroEL [K04077; EC 5.6.1.7]
